Purine nucleoside salvage in Streptomyces mimosae

Class: Purine metabolism. Proteins placed by automatic annotation (unreviewed entries).

Member: purine-nucleoside phosphorylase (EC 2.4.2.1). Genes: FH607_016600 (A0A5N6A8K3)
  a purine D-ribonucleoside + phosphate = a purine nucleobase + alpha-D-ribose 1-phosphate [RHEA:19805]
Member: purine-nucleoside phosphorylase (EC 2.4.2.1). Genes: FH607_014385 (A0A5N6AC11)
  a purine 2'-deoxy-D-ribonucleoside + phosphate = a purine nucleobase + 2-deoxy-alpha-D-ribose 1-phosphate [RHEA:36431]
